Ribosome 50S subunit in Dokdonia 4H-3-7-5

Genome GCF_000212355.1 (Bacteroidota); 33 of 33 orthologous groups present.

- RplA, Ribosomal protein L1 (COG0081): KRODI_RS01805 (WP_013749861.1, 232 aa)
- RplB, Ribosomal protein L2 (COG0090): KRODI_RS09180 (WP_013751325.1, 274 aa)
- RplC, Ribosomal protein L3 (COG0087): KRODI_RS09165 (WP_013751322.1, 203 aa)
- RplD, Ribosomal protein L4 (COG0088): KRODI_RS09170 (WP_013751323.1, 209 aa)
- RplE, Ribosomal protein L5 (COG0094): KRODI_RS09225 (WP_013751334.1, 183 aa)
- RplF, Ribosomal protein L6P/L9E (COG0097): KRODI_RS09240 (WP_013751337.1, 180 aa)
- RplI, Ribosomal protein L9 (COG0359): KRODI_RS13070 (WP_013752086.1, 150 aa)
- RplJ, Ribosomal protein L10 (COG0244): KRODI_RS01800 (WP_013749860.1, 173 aa)
- RplK, Ribosomal protein L11 (COG0080): KRODI_RS01810 (WP_013749862.1, 146 aa)
- RplL, Ribosomal protein L7/L12 (COG0222): KRODI_RS01795 (WP_013749859.1, 123 aa)
- RplM, Ribosomal protein L13 (COG0102): KRODI_RS03425 (WP_013750176.1, 151 aa)
- RplN, Ribosomal protein L14 (COG0093): KRODI_RS09215 (WP_013751332.1, 122 aa)
- RplO, Ribosomal protein L15 (COG0200): KRODI_RS09260 (WP_013751341.1, 150 aa)
- RplP, Ribosomal protein L16/L10AE (COG0197): KRODI_RS09200 (WP_013751329.1, 140 aa)
- RplQ, Ribosomal protein L17 (COG0203): KRODI_RS09295 (WP_013751348.1, 157 aa)
- RplR, Ribosomal protein L18 (COG0256): KRODI_RS09245 (WP_013751338.1, 118 aa)
- RplS, Ribosomal protein L19 (COG0335): KRODI_RS10695 (WP_013751622.1, 117 aa)
- RplT, Ribosomal protein L20 (COG0292): KRODI_RS10555 (WP_013751599.1, 114 aa)
- RplU, Ribosomal protein L21 (COG0261): KRODI_RS08735 (WP_013751237.1, 220 aa)
- RplV, Ribosomal protein L22 (COG0091): KRODI_RS09190 (WP_013751327.1, 136 aa)
- RplW, Ribosomal protein L23 (COG0089): KRODI_RS09175 (WP_013751324.1, 96 aa)
- RplX, Ribosomal protein L24 (COG0198): KRODI_RS09220 (WP_013751333.1, 103 aa)
- RplY, Ribosomal protein L25 (general stress protein Ctc) (COG1825): KRODI_RS04980 (WP_013750489.1, 211 aa)
- RpmA, Ribosomal protein L27 (COG0211): KRODI_RS08740 (WP_013751238.1, 86 aa)
- RpmB, Ribosomal protein L28 (COG0227): KRODI_RS01975 (WP_013749891.1, 79 aa)
- RpmC, Ribosomal protein L29 (COG0255): KRODI_RS09205 (WP_013751330.1, 62 aa)
- RpmD, Ribosomal protein L30/L7E (COG1841): KRODI_RS09255 (WP_013751340.1, 59 aa)
- RpmE, Ribosomal protein L31 (COG0254): KRODI_RS00230 (WP_013749546.1, 83 aa)
- RpmF, Ribosomal protein L32 (COG0333): KRODI_RS03315 (WP_013750156.1, 65 aa)
- RpmG, Ribosomal protein L33 (COG0267): KRODI_RS01970 (WP_013749890.1, 60 aa)
- RpmH, Ribosomal protein L34 (COG0230): KRODI_RS11065 (WP_013751688.1, 53 aa)
- RpmI, Ribosomal protein L35 (COG0291): KRODI_RS10560 (WP_013751600.1, 65 aa)
- RpmJ, Ribosomal protein L36 (COG0257): KRODI_RS15445 (WP_010519235.1, 38 aa)
